A KEGG organism pathway
Organism: Lysobacter sp. TY2-98 (Prokaryotes > Bacteria > other Gammaproteobacteria > Lysobacter)
Derived from the reference map by orthology, which does not show that the pathway is active here.

## Reactions
  2-Hydroxymuconate semialdehyde => 2-Hydroxymuconate. 2-Hydroxymuconate semialdehyde + NAD+ + H2O <=> 2-Hydroxymuconate + NADH + H+ (R02762, EC 1.2.1.85). Catalysed by aminomuconate-semialdehyde/2-hydroxymuconate-6-semialdehyde dehydrogenase: DWG18_05815.
  3-Oxoadipyl-CoA => Succinyl-CoA + Acetyl-CoA. Succinyl-CoA + Acetyl-CoA <=> CoA + 3-Oxoadipyl-CoA (R00829, EC 2.3.1.16). Catalysed by acetyl-CoA acyltransferase: DWG18_05025.
  3-Hydroxypimeloyl-CoA => 3-Oxopimeloyl-CoA. 3-Hydroxypimeloyl-CoA + NAD+ <=> 3-Oxopimeloyl-CoA + NADH + H+ (R05305, EC 1.1.1.35). Catalysed by 3-hydroxyacyl-CoA dehydrogenase / enoyl-CoA hydratase / 3-hydroxybutyryl-CoA epimerase: DWG18_08445; 3-hydroxyacyl-CoA dehydrogenase: DWG18_05030.
  3-Oxopimeloyl-CoA => Glutaryl-CoA. 3-Oxopimeloyl-CoA + CoA <=> Glutaryl-CoA + Acetyl-CoA (R05586, EC 2.3.1.16). Catalysed by acetyl-CoA acyltransferase: DWG18_05025.
  Glutaryl-CoA => Crotonoyl-CoA. Glutaryl-CoA + Electron-transferring flavoprotein <=> Crotonoyl-CoA + Reduced electron-transferring flavoprotein + CO2 (R02488, EC 1.3.8.6). Catalysed by glutaryl-CoA dehydrogenase: DWG18_04485.
  Crotonoyl-CoA => (S)-3-Hydroxybutanoyl-CoA. (S)-3-Hydroxybutanoyl-CoA <=> Crotonoyl-CoA + H2O (R03026, EC 4.2.1.17). Catalysed by 3-hydroxyacyl-CoA dehydrogenase / enoyl-CoA hydratase / 3-hydroxybutyryl-CoA epimerase: DWG18_08445.
  Acetoacetyl-CoA => Acetyl-CoA. 2 Acetyl-CoA <=> CoA + Acetoacetyl-CoA (R00238, EC 2.3.1.16, 2.3.1.9). Catalysed by acetyl-CoA C-acetyltransferase: DWG18_14270, DWG18_07870; acetyl-CoA acyltransferase: DWG18_05025.

The pathway described above: Benzoate degradation - Lysobacter sp. TY2-98
KEGG pathway lyt00362
Class: Metabolism > Xenobiotics biodegradation and metabolism
